A KEGG organism pathway
Organism: Mesorhizobium australicum (Prokaryotes > Bacteria > Alphaproteobacteria > Mesorhizobium)
Genes are placed on KEGG's reference pathway by orthology. The organism may not use every step.
Only part of this genome's gene assignments is listed here.

[Reactions]
* L-Tyrosine => L-Tyrosyl-tRNA(Tyr). ATP + L-Tyrosine + tRNA(Tyr) <=> AMP + Diphosphate + L-Tyrosyl-tRNA(Tyr) (R02918, EC 6.1.1.1). Catalysed by tyrosyl-tRNA synthetase: Mesau_04454.
* L-Alanine => L-Alanyl-tRNA. ATP + L-Alanine + tRNA(Ala) <=> AMP + Diphosphate + L-Alanyl-tRNA (R03038, EC 6.1.1.7). Catalysed by alanyl-tRNA synthetase: Mesau_04437.
* L-Arginine => L-Arginyl-tRNA(Arg). ATP + L-Arginine + tRNA(Arg) <=> AMP + Diphosphate + L-Arginyl-tRNA(Arg) (R03646, EC 6.1.1.19). Catalysed by arginyl-tRNA synthetase: Mesau_03755.
* L-Asparaginyl-tRNA(Asn) => L-Aspartyl-tRNA(Asn). L-Asparaginyl-tRNA(Asn) + L-Glutamate + Orthophosphate + ADP <=> L-Aspartyl-tRNA(Asn) + L-Glutamine + ATP + H2O (R04212, EC 6.3.5.6). Catalysed by aspartyl-tRNA(Asn)/glutamyl-tRNA(Gln) amidotransferase subunit A: Mesau_01728, Mesau_03998; aspartyl-tRNA(Asn)/glutamyl-tRNA(Gln) amidotransferase subunit B: Mesau_04320; aspartyl-tRNA(Asn)/glutamyl-tRNA(Gln) amidotransferase subunit C: Mesau_03996.
* L-Cysteine => L-Cysteinyl-tRNA(Cys). ATP + L-Cysteine + tRNA(Cys) <=> AMP + Diphosphate + L-Cysteinyl-tRNA(Cys) (R03650, EC 6.1.1.16). Catalysed by cysteinyl-tRNA synthetase: Mesau_04853.
* Glutaminyl-tRNA => L-Glutamyl-tRNA(Gln). Glutaminyl-tRNA + L-Glutamate + Orthophosphate + ADP <=> L-Glutamyl-tRNA(Gln) + L-Glutamine + ATP + H2O (R03905, EC 6.3.5.7). Catalysed by aspartyl-tRNA(Asn)/glutamyl-tRNA(Gln) amidotransferase subunit A: Mesau_01728, Mesau_03998; aspartyl-tRNA(Asn)/glutamyl-tRNA(Gln) amidotransferase subunit B: Mesau_04320; aspartyl-tRNA(Asn)/glutamyl-tRNA(Gln) amidotransferase subunit C: Mesau_03996.
* Glycine => Glycyl-tRNA(Gly). ATP + Glycine + tRNA(Gly) <=> AMP + Diphosphate + Glycyl-tRNA(Gly) (R03654, EC 6.1.1.14). Catalysed by glycyl-tRNA synthetase alpha chain: Mesau_05154; glycyl-tRNA synthetase beta chain: Mesau_05153.
* L-Histidine => L-Histidyl-tRNA(His). ATP + L-Histidine + tRNA(His) <=> AMP + Diphosphate + L-Histidyl-tRNA(His) (R03655, EC 6.1.1.21). Catalysed by histidyl-tRNA synthetase: Mesau_02650.
* L-Isoleucine => L-Isoleucyl-tRNA(Ile). ATP + L-Isoleucine + tRNA(Ile) <=> AMP + Diphosphate + L-Isoleucyl-tRNA(Ile) (R03656, EC 6.1.1.5). Catalysed by isoleucyl-tRNA synthetase: Mesau_04651.
* L-Leucine => L-Leucyl-tRNA. ATP + L-Leucine + tRNA(Leu) <=> AMP + Diphosphate + L-Leucyl-tRNA (R03657, EC 6.1.1.4). Catalysed by leucyl-tRNA synthetase: Mesau_01216.
* L-Lysine => L-Lysyl-tRNA. ATP + L-Lysine + tRNA(Lys) <=> AMP + Diphosphate + L-Lysyl-tRNA (R03658, EC 6.1.1.6). Catalysed by lysyl-tRNA synthetase, class I: Mesau_06039.
* L-Methionine => L-Methionyl-tRNA. ATP + L-Methionine + tRNA(Met) <=> AMP + Diphosphate + L-Methionyl-tRNA (R03659, EC 6.1.1.10). Catalysed by methionyl-tRNA synthetase: Mesau_04147.
* L-Methionyl-tRNA + 10-Formyltetrahydrofolate <=> Tetrahydrofolate + N-Formylmethionyl-tRNA (R03940, EC 2.1.2.9). Catalysed by methionyl-tRNA formyltransferase: Mesau_00471, Mesau_03257.
* L-Phenylalanine => L-Phenylalanyl-tRNA(Phe). ATP + L-Phenylalanine + tRNA(Phe) <=> AMP + Diphosphate + L-Phenylalanyl-tRNA(Phe) (R03660, EC 6.1.1.20). Catalysed by phenylalanyl-tRNA synthetase alpha chain: Mesau_00412; phenylalanyl-tRNA synthetase beta chain: Mesau_00413.
* L-Proline => L-Prolyl-tRNA(Pro). ATP + L-Proline + tRNA(Pro) <=> AMP + Diphosphate + L-Prolyl-tRNA(Pro) (R03661, EC 6.1.1.15). Catalysed by prolyl-tRNA synthetase: Mesau_03576.
* L-Serine => L-Seryl-tRNA(Ser). ATP + L-Serine + tRNA(Ser) <=> AMP + Diphosphate + L-Seryl-tRNA(Ser) (R03662, EC 6.1.1.11). Catalysed by seryl-tRNA synthetase: Mesau_03763.
* L-Threonine => L-Threonyl-tRNA(Thr). ATP + L-Threonine + tRNA(Thr) <=> AMP + Diphosphate + L-Threonyl-tRNA(Thr) (R03663, EC 6.1.1.3). Catalysed by threonyl-tRNA synthetase: Mesau_03815.
* L-Tryptophan => L-Tryptophanyl-tRNA(Trp). ATP + L-Tryptophan + tRNA(Trp) <=> AMP + Diphosphate + L-Tryptophanyl-tRNA(Trp) (R03664, EC 6.1.1.2). Catalysed by tryptophanyl-tRNA synthetase: Mesau_00194.
* L-Valine => L-Valyl-tRNA(Val). ATP + L-Valine + tRNA(Val) <=> AMP + Diphosphate + L-Valyl-tRNA(Val) (R03665, EC 6.1.1.9). Catalysed by valyl-tRNA synthetase: Mesau_03746.
* L-Aspartate => L-Aspartyl-tRNA(Asp). tRNA(Asp) + L-Aspartate + ATP <=> L-Aspartyl-tRNA(Asp) + Diphosphate + AMP (R05577, EC 6.1.1.12). Catalysed by aspartyl-tRNA synthetase: Mesau_04567.
* L-Glutamate => L-Glutamyl-tRNA(Glu). tRNA(Glu) + L-Glutamate + ATP <=> L-Glutamyl-tRNA(Glu) + Diphosphate + AMP (R05578, EC 6.1.1.17). Catalysed by glutamyl-tRNA synthetase: Mesau_03892, Mesau_04034.
* L-Serine => L-Seryl-tRNA(Sec). ATP + L-Serine + tRNA(Sec) <=> AMP + Diphosphate + L-Seryl-tRNA(Sec) (R08218, EC 6.1.1.11). Catalysed by seryl-tRNA synthetase: Mesau_03763.

[Other genes on the map]
* Mesau_01445: tRNA-Glu [K14224]
* Mesau_01688: tRNA-Ile [K14227]
* Mesau_01696: tRNA-Ile [K14227]
* Mesau_04726: tRNA-Pro [K14232]
* Mesau_04263: tRNA-Trp [K14235]
* Mesau_03693: tRNA-Tyr [K14236]
* Mesau_04272: tRNA-Tyr [K14236]

Name of this pathway: Aminoacyl-tRNA biosynthesis - Mesorhizobium australicum
KEGG pathway mam00970
Class: Genetic Information Processing > Translation
